Organism: Zostera marina
Source: MapMan bin assignment (PLAZA 5.0)

Large subunit (1):
Zosma01g34840

Small subunit (1):
Zosma06g05380

MapMan bin: Clade-specific metabolism > Brassicaceae > glucosinolate biosynthesis > methylthioalkylmalate isomerase heterodimer
Identifier: 30.1.1.3
Parent bin: Clade-specific metabolism > Brassicaceae > glucosinolate biosynthesis
Child terms with annotated genes: Clade-specific metabolism > Brassicaceae > glucosinolate biosynthesis > methylthioalkylmalate isomerase heterodimer > large subunit (1); Clade-specific metabolism > Brassicaceae > glucosinolate biosynthesis > methylthioalkylmalate isomerase heterodimer > small subunit (1)
